MapMan bin: Protein homeostasis > autophagy > phagophore expansion > ATG12-ATG5-ATG16 conjugation system > regulatory factor (ATG5)
Species: Solanum lycopersicum
Database: MapMan bin assignment (MapMan store resource 539)
Identifier: 19.3.3.3.2
Parent bin: Protein homeostasis > autophagy > phagophore expansion > ATG12-ATG5-ATG16 conjugation system

Genes assigned to this bin (2):
- Solyc06g043140
- Solyc02g036380
